Oxidoreductases: acting on the aldehyde or oxo group of donors (EC 1.2) in the metabolic network bigg_iJN678 of Synechocystis sp. (strain ATCC 27184 / PCC 6803 / Kazusa)

- Glycolaldehyde dehydrogenase (GCALDD): NAD(+) + glycolaldehyde + H2O => NADH + 2 H(+) + glycolate [cytoplasm]. Genes: slr0091. EC 1.2.1.3, 1.2.1.21, 1.2.1.19, 1.2.1.5
- D-Glyceraldehyde dehydrogenase (GLYALDDr): (R)-glycerate + NADH + 2 H(+) <=> NAD(+) + D-glyceraldehyde + H2O [cytoplasm]. Genes: slr0091. EC 1.2.1.3
- N4 AcetylaminobutanalNAD oxidoreductase (NABTNO): NAD(+) + 4-acetamidobutanal + H2O => NADH + 2 H(+) + 4-acetamidobutanoate [cytoplasm]. Genes: slr0091. EC 1.2.1.3
- 1-pyrroline-5-carboxylate dehydrogenase (P5CD): (S)-1-pyrroline-5-carboxylate + NAD(+) + 2 H2O => NADH + H(+) + L-glutamate [cytoplasm]. Genes: putA. EC 1.2.1.88
- PUTA3 (PUTA3): L-glutamate 5-semialdehyde + NAD(+) + H2O => NADH + 2 H(+) + L-glutamate [cytoplasm]. Genes: putA. EC 1.2.1.88
- Succinate-semialdehyde dehydrogenase (NADP) (SSALy): NADP(+) + succinate semialdehyde + H2O <=> NADPH + 2 H(+) + succinate [cytoplasm]. Genes: gabD. EC 1.2.1.79
- Glutamyl-tRNA reductase (GLUTRR): NADPH + L-Glutamyl-tRNA(Glu) => NADP(+) + (S)-4-amino-5-oxopentanoate + a tRNAglu [cytoplasm]. Genes: hemA. EC 1.2.1.70
- L-1-pyrroline-3-hydroxy-5-carboxylate dehydrogenase (PHCD): NAD(+) + (3R,5S)-1-pyrroline-3-hydroxy-5-carboxylate + 2 H2O => NADH + H(+) + (4S)-4-hydroxy-L-glutamate [cytoplasm]. Genes: putA. EC 1.2.1.88
- Pyruvate dehydrogenase (lipoamide) (PDHa): (R)-lipoamide + pyruvate => CO2 + S-Acetyldihydrolipoamide [cytoplasm]. Genes: pdhB. EC 1.2.4.1
- Imidazole acetaldeyde dehydrogenase (IMACTD): NAD(+) + imidazole-4-acetaldehyde + H2O => NADH + 2 H(+) + imidazole-4-acetate [cytoplasm]. Genes: slr0091. EC 1.2.1.3
- Beta-Aminopropion aldehyde NAD+ oxidoreductase (BAMPPALDOX): NAD(+) + 3-aminopropanal + H2O => NADH + beta-alanine + 2 H(+) [cytoplasm]. Genes: slr0091. EC 1.2.1.3, 1.2.1.19
- Pyruvate-ferredoxin oxidoreductase (POR_syn): CoA + 2 an oxidized ferredoxin [iron-sulfur] cluster + pyruvate => acetyl-CoA + CO2 + 2 a reduced ferredoxin [iron-sulfur] cluster [cytoplasm]. Genes: nifJ. EC 1.2.7.1
- Glyceraldehyde-3-phosphate dehydrogenase (GAPD): NAD(+) + glyceraldehyde 3-phosphate + phosphate => (2R)-3-phospho-glyceroyl phosphate + NADH + 3 H(+) [cytoplasm]. Genes: gap1. EC 1.2.1.12
- Glyceraldehyde-3-phosphate dehydrogenase (NAD(P)+) (phosphorylating) (GAPDi_nadp): (2R)-3-phospho-glyceroyl phosphate + NADPH + 3 H(+) => NADP(+) + glyceraldehyde 3-phosphate + phosphate [cytoplasm]. Genes: gap2. EC 1.2.1.59
- Aminobutyraldehyde dehydrogenase (ABUTD): NAD(+) + 4-aminobutanal + H2O => NADH + 4-aminobutanoate + 2 H(+) [cytoplasm]. Genes: slr0091. EC 1.2.1.19, 1.2.1.3
- N-acetyl-g-glutamyl-phosphate reductase (AGPR): N-acetyl-L-glutamate 5-semialdehyde + NADP(+) + phosphate <=> NADPH + N-acetyl-L-glutamyl 5-phosphate + H(+) [cytoplasm]. Genes: argC. EC 1.2.1.38
- Aldehyde dehydrogenase (indole-3-acetaldehyde, NAD) (ALDD20x): NAD(+) + indole-3-acetaldehyde + H2O => NADH + 2 H(+) + (indol-3-yl)acetate [cytoplasm]. Genes: slr0091. EC 1.2.1.3
- Aldehyde dehydrogenase (acetaldehyde, NAD) (ALDD2x): NADH + 2 H(+) + acetate <=> NAD(+) + acetaldehyde + H2O [cytoplasm]. Genes: slr0091. EC 1.2.1.3, 1.2.1.19, 1.2.1.36, 1.2.1.5
- Aspartate-semialdehyde dehydrogenase (ASAD): 4-phospho-L-aspartate + NADPH + H(+) <=> NADP(+) + L-aspartate 4-semialdehyde + phosphate [cytoplasm]. Genes: asd. EC 1.2.1.11
- Glutamate-5-semialdehyde dehydrogenase (G5SD): L-glutamyl 5-phosphate + NADPH + H(+) => L-glutamate 5-semialdehyde + NADP(+) + phosphate [cytoplasm]. Genes: proA. EC 1.2.1.41
